Organism: Oryza sativa Japonica Group
Source: MapMan bin assignment (MapMan store resource 541)

Genes assigned to this bin (18):
LOC4324197, LOC4328325, LOC4328739, LOC4328741, LOC4330956, LOC4331192, LOC4331285, LOC4340071, LOC4340220, LOC4340371, LOC4341362, LOC4347907, LOC4347909, LOC4347936, LOC4349299, LOC4349302, LOC4349386, LOC9272212

MapMan bin: Protein modification > phosphorylation > TKL protein kinase superfamily > RLCK-IX receptor-like protein kinase families > receptor-like protein kinase (RLCK-IXb)
Identifier: 18.4.1.39.2
Parent bin: Protein modification > phosphorylation > TKL protein kinase superfamily > RLCK-IX receptor-like protein kinase families
